A KEGG organism pathway
Organism: Desulforamulus ferrireducens (Prokaryotes > Bacteria > Clostridia > Desulforamulus)
Projected from a reference pathway through KEGG orthologs, so not all of it need apply to this organism.

[Reactions]
* L-Leucine <=> 4-Methyl-2-oxopentanoate. L-Leucine + 2-Oxoglutarate <=> 4-Methyl-2-oxopentanoate + L-Glutamate (R01090, EC 2.6.1.42). Catalysed by branched-chain amino acid aminotransferase: B0537_10620.
* Enzyme N6-(dihydrolipoyl)lysine => Enzyme N6-(lipoyl)lysine. Enzyme N6-(dihydrolipoyl)lysine + NAD+ <=> Enzyme N6-(lipoyl)lysine + NADH + H+ (R07618, EC 1.8.1.4). Catalysed by dihydrolipoyl dehydrogenase: B0537_02455, B0537_02915.
* L-Valine <=> 3-Methyl-2-oxobutanoic acid. L-Valine + 2-Oxoglutarate <=> 3-Methyl-2-oxobutanoic acid + L-Glutamate (R01214, EC 2.6.1.42). Catalysed by branched-chain amino acid aminotransferase: B0537_10620.
* L-Isoleucine <=> (S)-3-Methyl-2-oxopentanoic acid. L-Isoleucine + 2-Oxoglutarate <=> (S)-3-Methyl-2-oxopentanoic acid + L-Glutamate (R02199, EC 2.6.1.42). Catalysed by branched-chain amino acid aminotransferase: B0537_10620.

The pathway described above: Valine, leucine and isoleucine degradation - Desulforamulus ferrireducens
KEGG pathway dfg00280
Class: Metabolism > Amino acid metabolism
